Pathway: O-Antigen nucleotide sugar biosynthesis - Enterococcus saccharolyticus
KEGG pathway esy00541
Organism: Enterococcus saccharolyticus (Prokaryotes > Bacteria > Bacilli > Enterococcus)
The steps and any description are KEGG's general ones. This genome's genes are matched to them by orthology.
Only part of this genome's gene assignments is listed here.
Class: Metabolism > Glycan biosynthesis and metabolism

dTDP-L-Rha biosynthesis, Glc-1P => dTDP-L-Rha (module M00793, complete in this genome)
(1) D-Glucose 1-phosphate => dTDP-glucose. Reaction R02328.
(2) dTDP-glucose => dTDP-4-oxo-6-deoxy-D-glucose. dTDP-glucose <=> dTDP-4-oxo-6-deoxy-D-glucose + H2O (R06513, EC 4.2.1.46). Catalysed by dTDP-glucose 4,6-dehydratase: rfbB (ACMHDP_12015), rfbB (ACMHDP_12085).
(3) dTDP-4-oxo-6-deoxy-D-glucose => dTDP-4-dehydro-beta-L-rhamnose. Reaction R06514.
(4) dTDP-4-dehydro-beta-L-rhamnose => dTDP-L-rhamnose. dTDP-L-rhamnose + NADP+ <=> dTDP-4-dehydro-beta-L-rhamnose + NADPH + H+ (R02777, EC 1.1.1.133). Catalysed by dTDP-4-dehydrorhamnose reductase: rfbD (ACMHDP_12020).

Further reactions
* UDP-N-acetyl-alpha-D-glucosamine <=> UDP-N-acetyl-D-mannosamine (R00420, EC 5.1.3.14). Catalysed by UDP-N-acetylglucosamine 2-epimerase (non-hydrolysing): wecB (ACMHDP_03615).
* D-Glucose 1-phosphate <=> UDP-glucose. UTP + D-Glucose 1-phosphate <=> Diphosphate + UDP-glucose (R00289, EC 2.7.7.9). Catalysed by UTP--glucose-1-phosphate uridylyltransferase: galU (ACMHDP_04740), galU (ACMHDP_12030).
* N-Acetyl-alpha-D-glucosamine 1-phosphate => UDP-N-acetyl-alpha-D-glucosamine. UTP + N-Acetyl-alpha-D-glucosamine 1-phosphate <=> Diphosphate + UDP-N-acetyl-alpha-D-glucosamine (R00416, EC 2.7.7.23). Catalysed by bifunctional UDP-N-acetylglucosamine pyrophosphorylase / glucosamine-1-phosphate N-acetyltransferase: glmU (ACMHDP_09130).

Modules complete in this genome
* dTDP-L-Rha biosynthesis, Glc-1P => dTDP-L-Rha (M00793)
